L-tryptophan biosynthesis in Vibrio quintilis

Class: Amino-acid biosynthesis. Proteins placed by automatic annotation (unreviewed entries).

Sub-pathway: L-tryptophan from chorismate
Step 1 of 5: anthranilate synthase (EC 4.1.3.27). Genes: trpE (VQ7734_03005, A0A1M7YXN8)
  chorismate + L-glutamine = anthranilate + pyruvate + L-glutamate + H(+) [RHEA:21732]
Step 2 of 5: anthranilate phosphoribosyltransferase (EC 2.4.2.18). Genes: trpGD_2 (VQ7734_03007, A0A1M7YXA6)
  N-(5-phospho-beta-D-ribosyl)anthranilate + diphosphate = 5-phospho-alpha-D-ribose 1-diphosphate + anthranilate [RHEA:11768]
Step 4 of 5: indole-3-glycerol-phosphate synthase (EC 4.1.1.48); phosphoribosylanthranilate isomerase (EC 5.3.1.24). Genes: trpC (VQ7734_03008, A0A1M7YX38)
  1-(2-carboxyphenylamino)-1-deoxy-D-ribulose 5-phosphate + H(+) = (1S,2R)-1-C-(indol-3-yl)glycerol 3-phosphate + CO2 + H2O [RHEA:23476]
  N-(5-phospho-beta-D-ribosyl)anthranilate = 1-(2-carboxyphenylamino)-1-deoxy-D-ribulose 5-phosphate [RHEA:21540]
Step 5 of 5: tryptophan synthase (EC 4.2.1.20). Genes: trpB (VQ7734_03009, A0A1M7YX08), trpA (VQ7734_03010, A0A1M7YX94)
  (1S,2R)-1-C-(indol-3-yl)glycerol 3-phosphate + L-serine = D-glyceraldehyde 3-phosphate + L-tryptophan + H2O [RHEA:10532]
